Pathway: Thiamine metabolism - Azospirillum lipoferum
KEGG pathway ali00730
Organism: Azospirillum lipoferum (Prokaryotes > Bacteria > Alphaproteobacteria > Azospirillum)
Derived from the reference map by orthology, which does not show that the pathway is active here.
Class: Metabolism > Metabolism of cofactors and vitamins

Thiamine biosynthesis, prokaryotes, AIR (+ DXP/glycine) => TMP/TPP (module M00895, partly present)
1) Sulfur-carrier protein => Adenylyl-[sulfur-carrier protein]. Reaction R07459. No gene is listed for this step.
2) Adenylyl-[sulfur-carrier protein] => Thiocarboxy-[sulfur-carrier protein]. Reaction R07461. No gene is listed for this step.
3) New starting compound: Glycine => Iminoglycine. Glycine + Oxygen <=> Iminoglycine + Hydrogen peroxide (R07463, EC 1.4.3.19). Catalysed by glycine oxidase: thiO (AZOLI_0320).
4) 1-Deoxy-D-xylulose 5-phosphate + Iminoglycine + Thiocarboxy-[sulfur-carrier protein] => 2-[(2R,5Z)-2-Carboxy-4-methylthiazol-5(2H)-ylidene]ethyl phosphate. 1-Deoxy-D-xylulose 5-phosphate + Iminoglycine + Thiocarboxy-[sulfur-carrier protein] <=> 2-[(2R,5Z)-2-Carboxy-4-methylthiazol-5(2H)-ylidene]ethyl phosphate + Sulfur-carrier protein + 2 H2O (R10247, EC 2.8.1.10). Catalysed by thiazole synthase: thiG (AZOLI_0318).
5) 2-[(2R,5Z)-2-Carboxy-4-methylthiazol-5(2H)-ylidene]ethyl phosphate => 2-(2-Carboxy-4-methylthiazol-5-yl)ethyl phosphate. Reaction R09977. No gene is listed for this step.
6) New starting compound: Aminoimidazole ribotide => 4-Amino-2-methyl-5-(phosphooxymethyl)pyrimidine. Aminoimidazole ribotide + S-Adenosyl-L-methionine <=> 4-Amino-2-methyl-5-(phosphooxymethyl)pyrimidine + 5'-Deoxyadenosine + L-Methionine + Formate + CO (R03472, EC 4.1.99.17). Catalysed by phosphomethylpyrimidine synthase: thiC (AZOLI_0384).
7) 4-Amino-2-methyl-5-(phosphooxymethyl)pyrimidine => 4-Amino-5-hydroxymethyl-2-methylpyrimidine diphosphate. ATP + 4-Amino-2-methyl-5-(phosphooxymethyl)pyrimidine <=> ADP + 4-Amino-5-hydroxymethyl-2-methylpyrimidine diphosphate (R04509, EC 2.7.4.7). Catalysed by hydroxymethylpyrimidine/phosphomethylpyrimidine kinase: thiD (AZOLI_p50062).
8) 4-Amino-5-hydroxymethyl-2-methylpyrimidine diphosphate + 2-(2-Carboxy-4-methylthiazol-5-yl)ethyl phosphate => Thiamin monophosphate. 4-Amino-5-hydroxymethyl-2-methylpyrimidine diphosphate + 2-(2-Carboxy-4-methylthiazol-5-yl)ethyl phosphate <=> Thiamin monophosphate + Diphosphate + CO2 (R10712, EC 2.5.1.3). Catalysed by thiamine-phosphate pyrophosphorylase: thiE1 (AZOLI_0809), thiE2 (AZOLI_p10289).
9) Thiamin monophosphate => Thiamin diphosphate. ATP + Thiamin monophosphate <=> ADP + Thiamin diphosphate (R00617, EC 2.7.4.16). Catalysed by thiamine-monophosphate kinase: thiL (AZOLI_0867).

Thiamine salvage pathway, HMP/HET => TMP (module M00899, partly present)
1) 5-(2-Hydroxyethyl)-4-methylthiazole => 4-Methyl-5-(2-phosphooxyethyl)thiazole. Reaction R04448. No gene is listed for this step.
2) New starting compound: 4-Amino-5-hydroxymethyl-2-methylpyrimidine => 4-Amino-2-methyl-5-(phosphooxymethyl)pyrimidine. ATP + 4-Amino-5-hydroxymethyl-2-methylpyrimidine <=> ADP + 4-Amino-2-methyl-5-(phosphooxymethyl)pyrimidine (R03471, EC 2.7.1.49). Catalysed by hydroxymethylpyrimidine/phosphomethylpyrimidine kinase: thiD.
3) 4-Amino-2-methyl-5-(phosphooxymethyl)pyrimidine => 4-Amino-5-hydroxymethyl-2-methylpyrimidine diphosphate. Reaction R04509 (thiD), as in step 7 of module M00895.
4) 4-Amino-5-hydroxymethyl-2-methylpyrimidine diphosphate + 4-Methyl-5-(2-phosphooxyethyl)thiazole => Thiamin monophosphate. 4-Amino-5-hydroxymethyl-2-methylpyrimidine diphosphate + 4-Methyl-5-(2-phosphooxyethyl)thiazole <=> Diphosphate + Thiamin monophosphate (R03223, EC 2.5.1.3). Catalysed by thiamine-phosphate pyrophosphorylase: thiE1, thiE2.

Further reactions
  Thiamin diphosphate => Thiamin triphosphate. Thiamin diphosphate + ADP <=> Thiamin triphosphate + AMP (R11319, EC 2.7.4.3). Catalysed by adenylate kinase: adk (AZOLI_0482).
  Thiamine => 4-Amino-5-hydroxymethyl-2-methylpyrimidine + 5-(2-Hydroxyethyl)-4-methylthiazole. Thiamine + H2O <=> 4-Amino-5-hydroxymethyl-2-methylpyrimidine + 5-(2-Hydroxyethyl)-4-methylthiazole + H+ (R02133, EC 3.5.99.2). Catalysed by thiaminase (transcriptional activator TenA): AZOLI_p40372.
  4-Amino-5-aminomethyl-2-methylpyrimidine => 4-Amino-5-hydroxymethyl-2-methylpyrimidine. 4-Amino-5-aminomethyl-2-methylpyrimidine + H2O <=> 4-Amino-5-hydroxymethyl-2-methylpyrimidine + Ammonia (R09993, EC 3.5.99.2). Catalysed by thiaminase (transcriptional activator TenA): AZOLI_p40372.
  D-Glyceraldehyde 3-phosphate + Pyruvate => 1-Deoxy-D-xylulose 5-phosphate. Pyruvate + D-Glyceraldehyde 3-phosphate <=> 1-Deoxy-D-xylulose 5-phosphate + CO2 (R05636, EC 2.2.1.7). Catalysed by 1-deoxy-D-xylulose-5-phosphate synthase: dxs (AZOLI_p30184).
  [Enzyme]-cysteine + L-Cysteine => [Enzyme]-S-sulfanylcysteine. [Enzyme]-cysteine + L-Cysteine <=> [Enzyme]-S-sulfanylcysteine + L-Alanine (R07460, EC 2.8.1.7). Catalysed by cysteine desulfurase: nifS2 (AZOLI_0544), iscS2 (AZOLI_1976), nifS1 (AZOLI_2317), iscS1 (AZOLI_p30438).
